Pyrimidine biosynthesis in Nostoc PCC 7120 FACHB-418

Genome GCF_000009705.1 (Cyanobacteriota); 7 of 10 orthologous groups present.

- PyrB, Asparta (COG0540; Hte carbamoyltransferase, catalytic subunit): PCC7120DELTA_RS10200 (WP_010995850.1, 333 aa)
- AllB, Dihydroorotase (COG0044; EC 3.5.2.3): PCC7120DELTA_RS13360 (WP_010996459.1, 439 aa), PCC7120DELTA_RS18435 (WP_010997490.1, 435 aa), PCC7120DELTA_RS26645 (WP_044522441.1, 492 aa)
- PyrD, Dihydroorotate dehydrogenase (COG0167; EC 1.3.5.2): PCC7120DELTA_RS11345 (WP_010996076.1, 343 aa), PCC7120DELTA_RS23055 (WP_010998410.1, 376 aa)
- PyrE, Orotate phosphoribosyltransferase (COG0461; EC 2.4.2.10): PCC7120DELTA_RS16485 (WP_044523080.1, 477 aa), PCC7120DELTA_RS27050 (WP_010999225.1, 206 aa)
- PyrF, Orotidine-5'-phosphate decarboxylase (COG0284; EC 4.1.1.23): PCC7120DELTA_RS16485 (WP_044523080.1, 477 aa), PCC7120DELTA_RS16675 (WP_010997134.1, 238 aa)
- Adk, Adenylate kinase (COG0563; EC 2.7.4.3): PCC7120DELTA_RS02315 (WP_010994245.1, 184 aa), PCC7120DELTA_RS17550 (WP_010997311.1, 171 aa), PCC7120DELTA_RS22700 (WP_010998334.1, 184 aa), PCC7120DELTA_RS25575 (WP_010998925.1, 157 aa)
- PyrH, Uridylate kinase (COG0528; EC 2.7.4.22): PCC7120DELTA_RS07890 (WP_010995380.1, 242 aa)
Not found in this genome: PyrC (COG0418), Ndk (COG0105), PyrG (COG0504)
